# Glycolysis / Gluconeogenesis - Methylocapsa polymorpha
KEGG pathway mpol00010
Organism: Methylocapsa polymorpha (Prokaryotes > Bacteria > Alphaproteobacteria > Methylocapsa)
Genes are placed on KEGG's reference pathway by orthology. The organism may not use every step.
Class: Metabolism > Carbohydrate metabolism

Glycolysis is the process of converting glucose into pyruvate and generating small amounts of ATP (energy) and NADH (reducing power). It is a central pathway that produces important precursor metabolites: six-carbon compounds of glucose-6P and fructose-6P and three-carbon compounds of glycerone-P, glyceraldehyde-3P, glycerate-3P, phosphoenolpyruvate, and pyruvate. Acetyl-CoA, another important precursor metabolite, is produced by oxidative decarboxylation of pyruvate. When the enzyme genes of this pathway are examined in completely sequenced genomes, the reaction steps of three-carbon compounds from glycerone-P to pyruvate form a conserved core module, which is found in almost all organisms and which sometimes contains operon structures in bacterial genomes. Gluconeogenesis is a synthesis pathway of glucose from noncarbohydrate precursors. It is essentially a reversal of glycolysis with minor variations of alternative paths.

## Glycolysis (Embden-Meyerhof pathway), glucose => pyruvate (module M00001, complete in this genome)
1. alpha-D-Glucose => alpha-D-Glucose 6-phosphate. ATP + alpha-D-Glucose <=> ADP + alpha-D-Glucose 6-phosphate (R01786, EC 2.7.1.2). Catalysed by glucokinase: RZS28_15605.
2. alpha-D-Glucose 6-phosphate <=> D-Fructose 6-phosphate (R13199, EC 5.3.1.9). Catalysed by glucose-6-phosphate isomerase: pgi (RZS28_07410).
3. D-Fructose 6-phosphate => D-Fructose 1,6-bisphosphate. ATP + D-Fructose 6-phosphate <=> ADP + D-Fructose 1,6-bisphosphate (R00756, EC 2.7.1.11). Catalysed by 6-phosphofructokinase 2: RZS28_03750.
4. D-Fructose 1,6-bisphosphate <=> Glycerone phosphate + D-Glyceraldehyde 3-phosphate (R01068, EC 4.1.2.13). Catalysed by fructose-bisphosphate aldolase, class I: RZS28_09715; fructose-bisphosphate aldolase, class II: fba (RZS28_02820).
5. Glycerone phosphate <=> D-Glyceraldehyde 3-phosphate. D-Glyceraldehyde 3-phosphate <=> Glycerone phosphate (R01015, EC 5.3.1.1). Catalysed by triosephosphate isomerase (TIM): tpiA (RZS28_16860).
6. D-Glyceraldehyde 3-phosphate <=> 3-Phospho-D-glyceroyl phosphate. D-Glyceraldehyde 3-phosphate + Orthophosphate + NAD+ <=> 3-Phospho-D-glyceroyl phosphate + NADH + H+ (R01061, EC 1.2.1.12). Catalysed by glyceraldehyde 3-phosphate dehydrogenase (phosphorylating): gap (RZS28_04845).
7. 3-Phospho-D-glyceroyl phosphate <=> 3-Phospho-D-glycerate. ATP + 3-Phospho-D-glycerate <=> ADP + 3-Phospho-D-glyceroyl phosphate (R01512, EC 2.7.2.3). Catalysed by phosphoglycerate kinase: RZS28_04850.
8. 3-Phospho-D-glycerate <=> 2-Phospho-D-glycerate. 2-Phospho-D-glycerate <=> 3-Phospho-D-glycerate (R01518, EC 5.4.2.11). Catalysed by 2,3-bisphosphoglycerate-dependent phosphoglycerate mutase: RZS28_13470.
9. 2-Phospho-D-glycerate <=> Phosphoenolpyruvate. 2-Phospho-D-glycerate <=> Phosphoenolpyruvate + H2O (R00658, EC 4.2.1.11). Catalysed by enolase 1/2/3: eno (RZS28_16805).
10. Phosphoenolpyruvate => Pyruvate. ATP + Pyruvate <=> ADP + Phosphoenolpyruvate (R00200, EC 2.7.1.40). Catalysed by pyruvate kinase: pyk (RZS28_06480).

## Gluconeogenesis, oxaloacetate => fructose-6P (module M00003, complete in this genome)
1. Oxaloacetate => Phosphoenolpyruvate. ATP + Oxaloacetate <=> ADP + Phosphoenolpyruvate + CO2 (R00341, EC 4.1.1.49). Catalysed by phosphoenolpyruvate carboxykinase (ATP): RZS28_12235.
2. Phosphoenolpyruvate <=> 2-Phospho-D-glycerate. Reaction R00658 (eno), as in step 9 of module M00001.
3. 2-Phospho-D-glycerate <=> 3-Phospho-D-glycerate. Reaction R01518 (RZS28_13470), as in step 8 of module M00001.
4. 3-Phospho-D-glycerate <=> 3-Phospho-D-glyceroyl phosphate. Reaction R01512 (RZS28_04850), as in step 7 of module M00001.
5. 3-Phospho-D-glyceroyl phosphate <=> D-Glyceraldehyde 3-phosphate. Reaction R01061 (gap), as in step 6 of module M00001.
6. D-Glyceraldehyde 3-phosphate <=> Glycerone phosphate. Reaction R01015 (tpiA), as in step 5 of module M00001.
7. Glycerone phosphate + D-Glyceraldehyde 3-phosphate <=> D-Fructose 1,6-bisphosphate. Reaction R01068 (RZS28_09715, fba), as in step 4 of module M00001.
8. D-Fructose 1,6-bisphosphate => D-Fructose 6-phosphate. D-Fructose 1,6-bisphosphate + H2O <=> D-Fructose 6-phosphate + Orthophosphate (R00762, EC 3.1.3.11). Catalysed by fructose-1,6-bisphosphatase I: RZS28_02805.

## Pyruvate oxidation, pyruvate => acetyl-CoA (module M00307, complete in this genome)
1. Pyruvate + Thiamin diphosphate => 2-(alpha-Hydroxyethyl)thiamine diphosphate. Pyruvate + Thiamin diphosphate <=> 2-(alpha-Hydroxyethyl)thiamine diphosphate + CO2 (R00014, EC 1.2.4.1). Catalysed by pyruvate dehydrogenase E1 component subunit alpha: pdhA (RZS28_16790); pyruvate dehydrogenase E1 component subunit beta: RZS28_16785.
2. 2-(alpha-Hydroxyethyl)thiamine diphosphate + Enzyme N6-(lipoyl)lysine <=> [Dihydrolipoyllysine-residue acetyltransferase] S-acetyldihydrolipoyllysine + Thiamin diphosphate (R03270, EC 1.2.4.1). Catalysed by pyruvate dehydrogenase E1 component subunit alpha: pdhA; pyruvate dehydrogenase E1 component subunit beta: RZS28_16785.
3. [Dihydrolipoyllysine-residue acetyltransferase] S-acetyldihydrolipoyllysine <=> Acetyl-CoA + Enzyme N6-(dihydrolipoyl)lysine. Acetyl-CoA + Enzyme N6-(dihydrolipoyl)lysine <=> CoA + [Dihydrolipoyllysine-residue acetyltransferase] S-acetyldihydrolipoyllysine (R02569, EC 2.3.1.12). Catalysed by pyruvate dehydrogenase E2 component (dihydrolipoyllysine-residue acetyltransferase): RZS28_16775.
  Alternative to steps 1-3: Pyruvate => Acetyl-CoA. Pyruvate + CoA + NAD+ <=> Acetyl-CoA + CO2 + NADH + H+ (R00209, EC 1.2.1.104). Catalysed by pyruvate dehydrogenase E1 component subunit alpha: pdhA; pyruvate dehydrogenase E1 component subunit beta: RZS28_16785; dihydrolipoyl dehydrogenase: lpdA (RZS28_04595), lpdA (RZS28_16770); pyruvate dehydrogenase E2 component (dihydrolipoyllysine-residue acetyltransferase): RZS28_16775.
4. Enzyme N6-(dihydrolipoyl)lysine <=> Enzyme N6-(lipoyl)lysine. Enzyme N6-(dihydrolipoyl)lysine + NAD+ <=> Enzyme N6-(lipoyl)lysine + NADH + H+ (R07618, EC 1.8.1.4). Catalysed by dihydrolipoyl dehydrogenase: lpdA.

## Further reactions
  beta-D-Glucose => beta-D-Glucose 6-phosphate. ATP + beta-D-Glucose <=> ADP + beta-D-Glucose 6-phosphate (R01600, EC 2.7.1.2). Catalysed by glucokinase: RZS28_15605.
  alpha-D-Glucose 6-phosphate <=> beta-D-Glucose 6-phosphate (R02739, EC 5.3.1.9). Catalysed by glucose-6-phosphate isomerase: pgi.
  alpha-D-Glucose 6-phosphate <=> beta-D-Fructose 6-phosphate (R02740, EC 5.3.1.9). Catalysed by glucose-6-phosphate isomerase: pgi.
  Pyruvate <=> Phosphoenolpyruvate. ATP + Pyruvate + H2O <=> AMP + Phosphoenolpyruvate + Orthophosphate (R00199, EC 2.7.9.2). Catalysed by pyruvate, water dikinase: ppsA (RZS28_06245).
  Pyruvate <=> Phosphoenolpyruvate. ATP + Pyruvate + Orthophosphate <=> AMP + Phosphoenolpyruvate + Diphosphate (R00206, EC 2.7.9.1). Catalysed by pyruvate, orthophosphate dikinase: RZS28_10625, ppdK (RZS28_18075).
  Acetate => Acetyl-CoA. ATP + Acetate + CoA <=> AMP + Diphosphate + Acetyl-CoA (R00235, EC 6.2.1.1). Catalysed by acetyl-CoA synthetase: acs (RZS28_10415).
  Acetaldehyde <=> Acetate. Acetaldehyde + NADP+ + H2O <=> Acetate + NADPH + H+ (R00711, EC 1.2.1.-). Catalysed by aldehyde dehydrogenase: adh (RZS28_04125).
  Ethanol <=> Acetaldehyde. Ethanol + NADP+ <=> Acetaldehyde + NADPH + H+ (R00746, EC 1.1.1.2). Catalysed by alcohol dehydrogenase (NADP+): RZS28_05700.
  Ethanol <=> Acetaldehyde. Ethanol + NAD+ <=> Acetaldehyde + NADH + H+ (R00754, EC 1.1.1.1). Catalysed by S-(hydroxymethyl)glutathione dehydrogenase / alcohol dehydrogenase: RZS28_14720; alcohol dehydrogenase, propanol-preferring: RZS28_17050.
  D-Glucose 1-phosphate => alpha-D-Glucose. D-Glucose 1-phosphate + H2O <=> alpha-D-Glucose + Orthophosphate (R00947, EC 3.1.3.10). Catalysed by glucose-1-phosphatase: RZS28_04970.
  D-Glucose 1-phosphate <=> alpha-D-Glucose 6-phosphate (R00959, EC 5.4.2.2). Catalysed by phosphoglucomutase: RZS28_02110; phosphomannomutase / phosphoglucomutase: RZS28_09455.
  Ethanol <=> Acetaldehyde. Ethanol + 2 Ferricytochrome cL <=> Acetaldehyde + 2 Ferrocytochrome cL + 2 H+ (R09127, EC 1.1.2.7). Catalysed by methanol dehydrogenase (cytochrome c) subunit 1: RZS28_08900; methanol dehydrogenase (cytochrome c) subunit 2: RZS28_08885.

## Modules complete in this genome
  Glycolysis, core module involving three-carbon compounds (M00002)
  Gluconeogenesis, oxaloacetate => fructose-6P (M00003)
  Glycolysis (Embden-Meyerhof pathway), glucose => pyruvate (M00001)
  Pyruvate oxidation, pyruvate => acetyl-CoA (M00307)
